Organism: Caulifigura coniformis. Proteins placed by automatic annotation (unreviewed entries).

Sub-pathway: adenosylcobalamin from cob(II)yrinate a,c-diamide
Step 2 of 7: corrinoid adenosyltransferase (EC 2.5.1.17). Genes: Pan44_52230 (A0A517SLZ5)
  2 cob(II)yrinate a,c diamide + reduced [electron-transfer flavoprotein] + 2 ATP = 2 adenosylcob(III)yrinate a,c-diamide + 2 triphosphate + oxidized [electron-transfer flavoprotein] + 3 H(+) [RHEA:11528]
  2 cob(II)alamin + reduced [electron-transfer flavoprotein] + 2 ATP = 2 adenosylcob(III)alamin + 2 triphosphate + oxidized [electron-transfer flavoprotein] + 3 H(+) [RHEA:28671]

Pathway: adenosylcobalamin biosynthesis (cofactor biosynthesis) in Caulifigura coniformis.
